Galactose metabolism in Roseisalinus antarcticus

Class: Carbohydrate metabolism. Proteins placed by automatic annotation (unreviewed entries).

Member: UDP-glucose 4-epimerase (EC 5.1.3.2). Genes: galE (ROA7023_01174, A0A1Y5S5K8)
  UDP-alpha-D-glucose = UDP-alpha-D-galactose [RHEA:22168]
